Pentose phosphate pathway in unclassified Oscillibacter (metagenomic species pangenome msp_1378)
Subsystem of Gut microbiome atlas model msp_1378, a genome-scale metabolic model of unclassified Oscillibacter (metagenomic species pangenome msp_1378). It holds 9 reactions.
The model file names no subsystems; reactions are grouped by the subsystem or pathway that their identifiers have in BiGG, VMH, KEGG or MetaCyc, so a group may be only a fragment of its pathway.

reaction | equation | compartment | EC | gene rule | PMID
ATP:D-ribose 5-phosphotransferase | ATP + D-Ribose → ADP + ribose-5-phosphate | cytosol | 2.7.1.15 | - | -
ATP:D-ribose-5-phosphate pyrophosphotransferase | ATP + ribose-5-phosphate → AMP + PRPP | cytosol | 2.7.6.1 | - | -
D-Ribose 1,5-phosphomutase | Ribose 1-phosphate ⇌ ribose-5-phosphate | cytosol | 5.4.2.2, 5.4.2.7 | - | -
2-Deoxy-D-ribose-5-phosphate acetaldehyde-lyase | deoxyribose-5-phosphate ⇌ Acetaldehyde + Glyceraldehyde3-phosphate | cytosol | 4.1.2.4 | - | -
Sedoheptulose-7-phosphate:D-glyceraldehyde-3-phosphate | Glyceraldehyde3-phosphate + Sedoheptulose7-phosphate → ribose-5-phosphate + D-Xylulose5-phosphate | cytosol | 2.2.1.1 | - | -
2-dehydro-3-deoxy-D-gluconate-6-phosphate | 2-Keto-3-deoxy-6-phosphogluconate ⇌ Pyruvate + Glyceraldehyde3-phosphate | cytosol | 4.1.2.14 | - | -
ATP:2-dehydro-3-deoxy-D-gluconate 6-phosphotransferase | ATP + 2-keto-3-deoxygluconate → ADP + 2-Keto-3-deoxy-6-phosphogluconate | cytosol | 2.7.1.45 | - | -
D-arabino-3-Hexulose 6-phosphate formaldehyde-lyase | Formaldehyde + D-Ribulose5-phosphate → D-arabino-6-Phospho-hex-3-ulose | cytosol | 4.1.2.- | - | -
glycerate kinase | ATP + Glycerate → ADP + 2-Phospho-D-glycerate | cytosol | 2.7.1.31 | - | -